EMBL GEMs Limimonas halophila DSM 25584: Folate biosynthesis
Organism: Limimonas halophila DSM 25584
3 reactions and 2 genes.
The model file names no subsystems; reactions are grouped by the subsystem or pathway that their identifiers have in BiGG, VMH, KEGG or MetaCyc, so a group may be only a fragment of its pathway.

1. Dihydroneopterin aldolase
   Dihydroneopterin -> Glycolaldehyde + 2 Amino 4 hydroxy 6 hydroxymethyl 7 8 dihydropteridine  (cytosol)

2. Dihydropteroate synthase
   4-Aminobenzoate + 2 Amino 4 hydroxy 6 hydroxymethyl 7 8 dihydropteridine -> Dihydropteroate + H2O  (cytosol)
   Genes: WP_090018202.1

3. PABB, EC 2.6.1.85
   Chorismate + Ammonium -> 4-amino-4-deoxychorismate + H2O  (cytosol)
   Genes: WP_090020078.1